Organism: Marinobacter oulmenensis. Proteins placed by automatic annotation (unreviewed entries).

Sub-pathway: phenylpyruvate from prephenate
Step 1 of 1: prephenate dehydratase (EC 4.2.1.51); chorismate mutase (EC 5.4.99.5). Genes: HNR38_000703 (A0A840UBZ9)
  prephenate + H(+) = 3-phenylpyruvate + CO2 + H2O [RHEA:21648]
  chorismate = prephenate [RHEA:13897]

Pathway: L-phenylalanine biosynthesis (amino-acid biosynthesis) in Marinobacter oulmenensis.
